Organism: Ovis aries

Ligands in cell-cell communication lists:
- NTS: listed by ConnectomeDB2025; inferred from the human pair; PMID 10930533, 11559354, 11801734, 11811984, 1331689, 16087676, 1694443

Receptor: NTSR1